# Maturity onset diabetes of the young - Phascolarctos cinereus (koala)
KEGG pathway pcw04950
Organism: Phascolarctos cinereus (koala) (Eukaryotes > Animals > Mammals > other Metatheria)
Derived from the reference map by orthology, which does not show that the pathway is active here.
Class: Human Diseases > Endocrine and metabolic disease

Interactions and regulation (reference wiring, genes placed by orthology)
  Key: -> activation, -| inhibition, => induced expression, =| repressed expression, --- binding, -+- dissociation, ..> indirect effect, -/- lost interaction, ... state change.
  HHEX ..> PDX1
  PDX1 => NR5A2
  MNX1 ..> PDX1
  ONECUT1 => PDX1
  ONECUT1 => HNF1B; NEUROG3
  NEUROG3 => NKX2-2; PAX6; PAX4; NEUROD1
  NKX2-2 ..> NKX6-1
  HES1/HES4 -| NEUROG3
  FOXA2 => PDX1
  PDX1 => NKX6-1; HNF4A
  HNF4A => PKLR; SLC2A2
  MAFA => PDX1; INS
  PAX6 => PDX1; IAPP; GCK; INS
  HNF1A => HNF4A; HNF4G; FOXA3
  NKX2-2 => INS; GCK; IAPP
  NEUROD1 => INS; GCK; IAPP

Genes
  INS (110197190): insulin [K04526]
  HES1 (110193151): transcription factor HES-1 [K06054]
  HES4 (110201244): transcription factor HES-4 isoform X1 [K06054]
  HNF4A (110206603): hepatocyte nuclear factor 4-alpha isoform X1 [K07292]
  SLC2A2 (110203994): solute carrier family 2, facilitated glucose transporter member 2 [K07593]
  PDX1 (110215536): pancreas/duodenum homeobox protein 1 [K07594]
  MAFA (110214453): transcription factor MafA [K07595]
  HHEX (110192780): hematopoietically-expressed homeobox protein HHEX [K08024]
  MNX1 (110223888): motor neuron and pancreas homeobox protein 1 [K08025]
  ONECUT1 (110204894): hepatocyte nuclear factor 6 isoform X1 [K08026]
  NR5A2 (110219597): nuclear receptor subfamily 5 group A member 2 isoform X1 [K08027]
  NEUROG3 (110200074): neurogenin-3 [K08028]
  NKX2-2 (110207386): homeobox protein Nkx-2.2 [K08029]
  NKX6-1 (110209853): homeobox protein Nkx-6.1 [K08030]
  PAX6 (110192628): paired box protein Pax-6 isoform X1 [K08031]
  PAX4 (110219221): paired box protein Pax-4 [K08032]
  NEUROD1 (110221699): neurogenic differentiation factor 1 [K08033]
  HNF1B (110221164): LOW QUALITY PROTEIN: hepatocyte nuclear factor 1-beta [K08034]
  FOXA2 (110208787): hepatocyte nuclear factor 3-beta isoform X1 [K08035]
  HNF1A (110222802): hepatocyte nuclear factor 1-alpha isoform X1 [K08036]
  HNF4G (110197280): hepatocyte nuclear factor 4-gamma isoform X1 [K08037]
  FOXA3 (110203348): hepatocyte nuclear factor 3-gamma [K08038]
  IAPP (110213753): islet amyloid polypeptide isoform X1 [K08039]
  BHLHA15 (110193538): class A basic helix-loop-helix protein 15 [K08040]
  PKLR (110211952): pyruvate kinase PKLR isoform X1 [K12406; EC 2.7.1.40]
  GCK (110206409): glucokinase isoform X1 [K12407; EC 2.7.1.2]
  RFX6 (110197609): DNA-binding protein RFX6 isoform X1 [K19521]
